Clusters of the STRING functional association network
Organism: Lacticaseibacillus rhamnosus

Ascorbate and aldarate metabolism: AQG73429.1, AQG73430.1, AQG73431.1, AQG73711.1, AQG73712.1, AQG73713.1
Mixed, incl. Lactone metabolic process, and Phosphotransferase system, sugar-specific permease component: AQG73740.1, AQG73741.1, ulaB_2, AQG73743.1, AQG73744.1
Mixed, incl. DapA-like, and KDPG/KHG aldolase: AQG73768.1, AQG74189.1, AQG73769.1, AQG73770.1, AQG73771.1, AQG73772.1
Mixed, incl. Rhamnose metabolism, and NADPH regeneration: AQG71487.1, AQG72220.1, rhaD, AQG73118.1, AQG73119.1, rhaD-2, rhaA, AQG73122.1, rhaB, araE, AQG73125.1, araD, AQG73157.1, AQG73538.1, AQG74185.1, xylB_1, AQG73613.1, AQG73762.1, zwf
NADPH regeneration, and FGGY family of carbohydrate kinases, C-terminal domain: AQG71487.1, AQG72220.1, araD, AQG73157.1, AQG73538.1, AQG74185.1, xylB_1, AQG73613.1, AQG73762.1, zwf
NADPH regeneration: AQG71487.1, AQG72220.1, AQG73538.1, AQG74185.1, zwf
Rhamnose metabolism: rhaD-2, rhaA, AQG73122.1, rhaB, AQG73125.1
Mixed, incl. UbiC transcription regulator-associated, and Alpha-L-fucosidase: AQG73167.1, AQG73168.1, AQG73169.1, AQG73170.1, AQG73171.1, AQG73510.1, AQG73656.1, agaS, AWJ15_12345, AQG73723.1
Mixed, incl. Alpha-L-fucosidase, and Asparaginase activity: AQG73167.1, AQG73168.1, AQG73169.1, AQG73170.1, AQG73171.1
UbiC transcription regulator-associated, and GlmS/AgaS, SIS domain 1: AQG73510.1, AQG73656.1, agaS, AWJ15_12345, AQG73723.1
Mixed, incl. Cof family, and Semialdehyde dehydrogenase, NAD-binding: AQG71625.1, AQG71626.1, AQG72113.1, AQG73075.1, AQG73079.1, AQG73080.1, AQG73156.1, AQG73326.1, AQG73377.1, AQG73574.1, AQG73575.1, AQG73576.1, pcp, AQG73578.1, AQG73579.1, AQG73782.1
Sucrose-6F-phosphate phosphohydrolase, and Tetracycline resistance protein TetA/multidrug resistance protein MdtG: AQG71625.1, AQG71626.1, AQG72113.1, AQG73075.1, AQG73079.1, AQG73080.1, AQG73156.1, AQG73326.1, AQG73377.1, AQG73782.1
Riboflavin metabolic process: AQG72113.1, AQG73075.1, AQG73156.1, AQG73326.1, AQG73377.1
Mixed, incl. Semialdehyde dehydrogenase, NAD-binding, and Thiol protease: AQG73574.1, AQG73575.1, AQG73576.1, pcp, AQG73578.1, AQG73579.1
Mixed, incl. One carbon pool by folate, and Rhodanese-like domain: yqhL, yqgQ, AQG72201.1, AQG72309.1, AQG72310.1, elaA, AQG73967.1, AQG73968.1, AQG73970.1, yqgN, AQG73972.1, AQG73973.1
Mixed, incl. Cyclo-ligase activity, and CorA, cytoplasmic domain: AQG73967.1, AQG73968.1, AQG73970.1, yqgN, AQG73972.1, AQG73973.1
Protein transport: secA, secG, secE, secY, yidC
Mostly uncharacterized, incl. Mga helix-turn-helix domain, and Porphyrin and chlorophyll metabolism: AQG71480.1, AQG71639.1, AQG71640.1, AQG71643.1, AQG71661.1, AQG71675.1, AQG71780.1, cobC_3, AQG71877.1, recD2, AQG71879.1, fer, AQG72052.1, AQG72053.1, AQG72054.1, AQG72088.1, AQG72112.1, AQG72307.1, AQG72314.1, AQG72317.1, AQG72362.1, AQG72363.1, AQG72648.1, AQG72658.1, AQG72767.1, AQG73018.1, AQG73077.1, AQG73628.1, AQG73635.1, AQG73654.1, AQG73934.1, AQG73963.1, yhhT_1, AQG73978.1
Mostly uncharacterized, incl. Mga helix-turn-helix domain, and Oxidoreductase activity, acting on the CH-CH group of donors, oxygen as acceptor: AQG71480.1, AQG71639.1, AQG71640.1, AQG71661.1, AQG71675.1, AQG71780.1, fer, AQG72052.1, AQG72053.1, AQG72054.1, AQG72088.1, AQG72112.1, AQG72307.1, AQG72314.1, AQG72362.1, AQG72363.1, AQG72648.1, AQG72658.1, AQG72767.1, AQG73018.1, AQG73077.1, AQG73628.1, AQG73635.1, AQG73654.1, AQG73934.1, AQG73963.1, yhhT_1, AQG73978.1
Mixed, incl. Oxidoreductase activity, acting on the CH-CH group of donors, oxygen as acceptor, and LMG 18311 protein-like superfamily: AQG71480.1, AQG71639.1, AQG71640.1, AQG71780.1, fer, AQG72112.1, AQG72307.1, AQG72314.1, AQG73635.1, AQG73934.1, AQG73978.1
Mixed, incl. Heme metabolic process, and Protein of unknown function DUF3284: AQG71639.1, AQG71640.1, AQG72314.1, AQG73635.1, AQG73978.1
Mostly uncharacterized, incl. RNA (C5-cytosine) methyltransferase, and VanZ-like: AQG71675.1, AQG72052.1, AQG72053.1, AQG72054.1, AQG72088.1, AQG72362.1, AQG72648.1, AQG72658.1, AQG72767.1, AQG73077.1, AQG73628.1, AQG73654.1
Mixed, incl. VanZ-like, and Mga helix-turn-helix domain: AQG71675.1, AQG72088.1, AQG72362.1, AQG72648.1, AQG72658.1, AQG73077.1
Mixed, incl. RNA (C5-cytosine) methyltransferase, and S-adenosyl-L-methionine-dependent methyltransferase superfamily: AQG72052.1, AQG72053.1, AQG72054.1, AQG72767.1, AQG73654.1
Mixed, incl. Tetratricopeptide repeat, and Exodeoxyribonuclease V complex: AQG71643.1, cobC_3, AQG71877.1, recD2, AQG71879.1, AQG72317.1
Mostly uncharacterized, incl. GNAT domain, and ATP-dependent helicase, C-terminal: AQG71531.1, AQG71781.1, AQG71782.1, AQG71787.1, AQG71788.1, AQG71934.1, AQG72026.1, folE, AQG72103.1, AQG72282.1, AQG72304.1, AQG72323.1, AQG72326.1, AQG72331.1, AQG74138.1, AQG72647.1, AQG72862.1, AQG72933.1, AQG73076.1, AQG73271.1, AQG73460.1, AQG73527.1, AQG73557.1, AQG73558.1, AQG73562.1, AQG73650.1, AQG73651.1, AQG73652.1, AQG73856.1, AQG73989.1
Mostly uncharacterized, incl. Acetyltransferase (GNAT) domain, and ATP-dependent helicase, C-terminal: AQG71531.1, AQG71934.1, AQG72026.1, folE, AQG72103.1, AQG72282.1, AQG72304.1, AQG72331.1, AQG74138.1, AQG72862.1, AQG72933.1, AQG73076.1, AQG73271.1, AQG73460.1, AQG73527.1, AQG73562.1, AQG73650.1, AQG73651.1, AQG73652.1, AQG73856.1
Mostly uncharacterized, incl. Acetyltransferase (GNAT) domain, and Monooxygenase: AQG72026.1, folE, AQG72103.1, AQG72282.1, AQG72304.1, AQG72933.1, AQG73076.1, AQG73271.1, AQG73460.1, AQG73527.1, AQG73562.1
Mixed, incl. Monooxygenase, and Ubiquinone and other terpenoid-quinone biosynthesis: AQG72026.1, folE, AQG72103.1, AQG72282.1, AQG73076.1, AQG73460.1
Mixed, incl. ATP-dependent helicase, C-terminal, and Protein of unknown function DUF308, membrane: AQG71531.1, AQG74138.1, AQG73650.1, AQG73651.1, AQG73652.1, AQG73856.1
Mixed, incl. Negative regulation of sporulation, and Protein of unknown function DUF2785: AQG71781.1, AQG71782.1, AQG71787.1, AQG71788.1, AQG72326.1, AQG72647.1, AQG73989.1
Mixed, incl. Protein of unknown function DUF4811, and Drug resistance transporter EmrB-like: AQG71464.1, AQG71465.1, AQG71466.1, AQG71635.1, AQG71884.1, AQG72322.1, AQG72472.1, AQG72473.1, AQG72474.1, AQG72662.1, AQG72663.1, AQG72664.1, AQG72665.1, AWJ15_08745, AQG73045.1, AQG73047.1, AQG73049.1, AQG73951.1
Mostly uncharacterized, incl. Ferric-uptake regulator, and Protein of unknown function DUF4811: AQG71464.1, AQG71465.1, AQG71466.1, AQG71635.1, AQG71884.1, AQG72322.1, AQG72472.1, AQG72473.1, AQG72474.1, AQG73049.1, AQG73951.1
Mixed, incl. FeS cluster biogenesis, and Xylose isomerase-like TIM barrel: AQG71635.1, AQG71884.1, AQG72322.1, AQG73049.1, AQG73951.1
Mixed, incl. Membrane organization, and Mechanosensitive ion channel activity: AQG71492.1, AQG71493.1, AQG73078.1, AQG74031.1, AQG74032.1
WxL domain surface cell wall-binding, and Domain of unknown function DUF3324, C-terminal: AQG71634.1, AQG71796.1, AQG72253.1, AQG72254.1, AQG72255.1, AQG72256.1, AQG72368.1, AQG73529.1, AQG73530.1, AQG73849.1, AQG73850.1, AQG73851.1, AQG73852.1, AQG73853.1
Domain of unknown function DUF3324, C-terminal, and WxL domain surface cell wall-binding: AQG71634.1, AQG71796.1, AQG72368.1, AQG73529.1, AQG73530.1, AQG73853.1
Mixed, incl. Potassium channel activity, and Helix_turn_helix multiple antibiotic resistance protein: AQG74130.1, AQG72420.1, AQG74144.1, AQG72573.1, AQG72574.1, AQG72762.1, AQG72763.1, psiE, AQG73013.1, AQG73379.1, AQG73380.1
Helix_turn_helix multiple antibiotic resistance protein, and Rhodanese Homology Domain: AQG74130.1, AQG72420.1, AQG74144.1, AQG72573.1, AQG72574.1
Mostly uncharacterized, incl. Flavodoxin, and Homoserine kinase activity: AQG72097.1, AQG72415.1, AQG72416.1, AQG72417.1, AQG72532.1, AQG73553.1, AQG74184.1, AQG73563.1, AQG73564.1, AQG73565.1, AQG73566.1, AQG73793.1
